Staphyloxanthin biosynthesis in Clostridium thermosuccinogenes

Class: Carotenoid biosynthesis. Proteins placed by automatic annotation (unreviewed entries).

Other members. Genes: CDQ84_01730 (A0A2K2FMG1)
